Protein homeostasis > ubiquitin-proteasome system > ubiquitin-fold protein conjugation > Cullin-based ubiquitylation complexes > CUL3-BTB E3 ubiquitin ligase complexes > BTB/POZ substrate adaptor activities > substrate adaptor (NPY)
Calamus simplicifolius, MapMan bin assignment (PLAZA 5.0)

Identifier: 19.2.2.8.2.2.8
Parent bin: Protein homeostasis > ubiquitin-proteasome system > ubiquitin-fold protein conjugation > Cullin-based ubiquitylation complexes > CUL3-BTB E3 ubiquitin ligase complexes > BTB/POZ substrate adaptor activities

Genes assigned to this bin (6):
CALSI_Maker00008761, CALSI_Maker00043095, CALSI_Maker00041579, CALSI_Maker00013500, CALSI_Maker00037157, CALSI_Maker00000085
